Glyoxylate Metabolism in Paraburkholderia xenovorans LB400
Subsystem of EMBL GEMs Paraburkholderia xenovorans LB400, a genome-scale metabolic model of Paraburkholderia xenovorans LB400. It holds 4 reactions and 5 genes.
The model file names no subsystems; reactions are grouped by the subsystem or pathway that their identifiers have in BiGG, VMH, KEGG or MetaCyc, so a group may be only a fragment of its pathway.

1. Glyoxalate carboligase (GLXCL), EC 4.1.1.47
   2 Glyoxylate + H+ → 2-Hydroxy-3-oxopropanoate + CO2  (cytosol)
   Genes: WP_011488163.1

2. Glycerate kinase (GLYCK), EC 2.7.1.31
   ATP + (R)-Glycerate → 3-Phospho-D-glycerate + ADP + H+  (cytosol)
   Genes: WP_011488299.1

3. Glycolate dehydrogenase (NAD) (GLYCLTDx), EC 1.1.1.79
   Glyoxylate + H+ + NADH → Glycolate + NAD+  (cytosol)
   Genes: WP_011486575.1 or WP_011488592.1 or WP_011491800.1

4. Glycolate dehydrogenase (NADP) (GLYCLTDy), EC 1.1.1.79
   Glyoxylate + H+ + NADPH → Glycolate + NADP+  (cytosol)
   Genes: WP_011486575.1 or WP_011488592.1 or WP_011491800.1

Genes: WP_011488163.1, WP_011488299.1, WP_011486575.1, WP_011488592.1, WP_011491800.1